Tetrahydrofolylpolyglutamate biosynthesis in Alternaria burnsii

Class: Cofactor biosynthesis. Proteins placed by automatic annotation (unreviewed entries).

Member: tetrahydrofolate synthase (EC 6.3.2.17). Genes: GT037_009719 (A0A8H7AZH8)
  (6S)-5,6,7,8-tetrahydrofolyl-(gamma-L-Glu)(n) + L-glutamate + ATP = (6S)-5,6,7,8-tetrahydrofolyl-(gamma-L-Glu)(n+1) + ADP + phosphate + H(+) [RHEA:10580]
Other members. Genes: GT037_003532 (A0A8H7BEX7)
